Organism: Volucribacter psittacicida. Proteins placed by automatic annotation (unreviewed entries).

Sub-pathway: (S)-tetrahydrodipicolinate from L-aspartate
Step 1 of 4: aspartate kinase (EC 2.7.2.4). Genes: EV694_0936 (A0A4R1G0N5)
  L-aspartate + ATP = 4-phospho-L-aspartate + ADP [RHEA:23776]
Step 1 of 4: aspartate kinase (EC 2.7.2.4); homoserine dehydrogenase (EC 1.1.1.3). Genes: EV694_2044 (A0A4R1FL83)
  L-aspartate + ATP = 4-phospho-L-aspartate + ADP [RHEA:23776]
  L-homoserine + NAD(+) = L-aspartate 4-semialdehyde + NADH + H(+) [RHEA:15757]
  L-homoserine + NADP(+) = L-aspartate 4-semialdehyde + NADPH + H(+) [RHEA:15761]
Step 1 of 4: aspartate kinase (EC 2.7.2.4); homoserine dehydrogenase (EC 1.1.1.3). Genes: EV694_0059 (A0A4R1G1N0)
  L-aspartate + ATP = 4-phospho-L-aspartate + ADP [RHEA:23776]
  L-homoserine + NADP(+) = L-aspartate 4-semialdehyde + NADPH + H(+) [RHEA:15761]
  L-homoserine + NAD(+) = L-aspartate 4-semialdehyde + NADH + H(+) [RHEA:15757]
Step 2 of 4: aspartate-semialdehyde dehydrogenase (EC 1.2.1.11). Genes: asd (EV694_1382, A0A4R1FYS6)
  L-aspartate 4-semialdehyde + phosphate + NADP(+) = 4-phospho-L-aspartate + NADPH + H(+) [RHEA:24284]
Step 3 of 4: 4-hydroxy-tetrahydrodipicolinate synthase (EC 4.3.3.7). Genes: dapA (EV694_1126, A0A4R1FTU2)
  L-aspartate 4-semialdehyde + pyruvate = (2S,4S)-4-hydroxy-2,3,4,5-tetrahydrodipicolinate + H2O + H(+) [RHEA:34171]
Step 4 of 4: 4-hydroxy-tetrahydrodipicolinate reductase (EC 1.17.1.8). Genes: dapB (EV694_0574, A0A4R1G555)
  (S)-2,3,4,5-tetrahydrodipicolinate + NAD(+) + H2O = (2S,4S)-4-hydroxy-2,3,4,5-tetrahydrodipicolinate + NADH + H(+) [RHEA:35323]
  (S)-2,3,4,5-tetrahydrodipicolinate + NADP(+) + H2O = (2S,4S)-4-hydroxy-2,3,4,5-tetrahydrodipicolinate + NADPH + H(+) [RHEA:35331]

Sub-pathway: LL-2,6-diaminopimelate from (S)-tetrahydrodipicolinate (succinylase route)
Step 1 of 3: 2,3,4,5-tetrahydropyridine-2,6-dicarboxylate N-succinyltransferase (EC 2.3.1.117). Genes: dapD (EV694_0413, A0A4R1G4S8)
  (S)-2,3,4,5-tetrahydrodipicolinate + succinyl-CoA + H2O = (S)-2-succinylamino-6-oxoheptanedioate + CoA [RHEA:17325]
Step 3 of 3: succinyl-diaminopimelate desuccinylase (EC 3.5.1.18). Genes: dapE (EV694_0637, A0A4R1G618)
  N-succinyl-(2S,6S)-2,6-diaminopimelate + H2O = (2S,6S)-2,6-diaminopimelate + succinate [RHEA:22608]

Sub-pathway: DL-2,6-diaminopimelate from LL-2,6-diaminopimelate
Step 1 of 1: diaminopimelate epimerase (EC 5.1.1.7). Genes: dapF (EV694_1620, A0A4R1FVZ1)
  (2S,6S)-2,6-diaminopimelate = meso-2,6-diaminopimelate [RHEA:15393]

Sub-pathway: L-lysine from DL-2,6-diaminopimelate
Step 1 of 1: diaminopimelate decarboxylase (EC 4.1.1.20). Genes: lysA (EV694_1901, A0A4R1FQY5)
  meso-2,6-diaminopimelate + H(+) = L-lysine + CO2 [RHEA:15101]

Pathway: L-lysine biosynthesis via DAP pathway (amino-acid biosynthesis) in Volucribacter psittacicida.
